# Chromatin organisation > chromatin structure > DNA bending > architectural protein (HMG-B)

Organism: Amborella trichopoda
Source: MapMan bin assignment (PLAZA 5.0)

Genes assigned to this bin (11):
- ATR0124G023
- ATR0315G115
- ATR0585G098
- ATR0618G150
- ATR0661G320
- ATR0693G224
- ATR0751G203
- ATR0800G037
- ATR0807G249
- ATR1100G049
- ATR1145G108

Identifier: 12.1.3.1
Parent bin: Chromatin organisation > chromatin structure > DNA bending
